Fatty acid biosynthesis in Umezawaea tangerina

Class: Lipid metabolism. Proteins placed by automatic annotation (unreviewed entries).

Member: beta-ketoacyl-[acyl-carrier-protein] synthase III (EC 2.3.1.180). Genes: fabH (CLV43_118119, A0A2T0SKZ9), fabH (CLV43_106191, A0A2T0T447)
  malonyl-[ACP] + acetyl-CoA + H(+) = 3-oxobutanoyl-[ACP] + CO2 + CoA [RHEA:12080]
Member: 3-oxoacyl-[acyl-carrier-protein] reductase (EC 1.1.1.100). Genes: CLV43_109278 (A0A2T0SXB6), CLV43_109422 (A0A2T0SXQ4)
  a (3R)-hydroxyacyl-[ACP] + NADP(+) = a 3-oxoacyl-[ACP] + NADPH + H(+) [RHEA:17397]
Member: beta-ketoacyl-[acyl-carrier-protein] synthase I (EC 2.3.1.41); beta-ketoacyl-[acyl-carrier-protein] synthase II (EC 2.3.1.179). Genes: CLV43_118121 (A0A2T0SL37)
  a fatty acyl-[ACP] + malonyl-[ACP] + H(+) = a 3-oxoacyl-[ACP] + holo-[ACP] + CO2 [RHEA:22836]
  (9Z)-hexadecenoyl-[ACP] + malonyl-[ACP] + H(+) = 3-oxo-(11Z)-octadecenoyl-[ACP] + holo-[ACP] + CO2 [RHEA:55040]
Other members. Genes: acpP (CLV43_118120, A0A2T0SL04)
